A KEGG organism pathway
Organism: Geotrypetes seraphini (Gaboon caecilian) (Eukaryotes > Animals > Amphibians > Gymnophiona)
Derived from the reference map by orthology, which does not show that the pathway is active here.

Reactions
* L-Cysteine => 3-Sulfino-L-alanine. L-Cysteine + Oxygen <=> 3-Sulfino-L-alanine (R00893, EC 1.13.11.20). Catalysed by cysteine dioxygenase: CDO1 (117352566).
* L-Cysteate => Taurine. L-Cysteate <=> Taurine + CO2 (R01682, EC 4.1.1.15, 4.1.1.29). Catalysed by glutamate decarboxylase: GAD2 (117355524), 117355910, GAD1 (117361571); sulfinoalanine decarboxylase / aspartate 1-decarboxylase: GADL1 (117353789), CSAD (117357605).
* Taurine => 5-L-Glutamyl-taurine. (5-L-Glutamyl)-peptide + Taurine <=> Peptide + 5-L-Glutamyl-taurine (R01687, EC 2.3.2.2). Catalysed by gamma-glutamyltranspeptidase / glutathione hydrolase: GGT7 (117345875), GGT6 (117352672), 117366595; gamma-glutamyltranspeptidase / glutathione hydrolase / leukotriene-C4 hydrolase: GGT5 (117364648), GGT1 (117365726).
* 3-Sulfino-L-alanine => Hypotaurine. 3-Sulfino-L-alanine <=> Hypotaurine + CO2 (R02466, EC 4.1.1.15, 4.1.1.29). Catalysed by glutamate decarboxylase: GAD2, 117355910, GAD1; sulfinoalanine decarboxylase / aspartate 1-decarboxylase: GADL1, CSAD.
* Hypotaurine => Taurine. Hypotaurine + NADPH + H+ + Oxygen <=> Taurine + NADP+ + H2O (R12959, EC 1.8.1.-). Catalysed by dimethylaniline monooxygenase (N-oxide forming) / hypotaurine monooxygenase: 117367888, 117367999, 117368047, 117368048, 117368080, 117368232, 117368357.
* Cysteamine => Hypotaurine. Cysteamine + Oxygen <=> Hypotaurine (R02467, EC 1.13.11.19). Catalysed by cysteamine dioxygenase: ADO (117359661).

This pathway is Taurine and hypotaurine metabolism - Geotrypetes seraphini (Gaboon caecilian).
KEGG pathway gsh00430
Class: Metabolism > Metabolism of other amino acids
